Arginine biosynthesis - Salinivirga cyanobacteriivorans
KEGG pathway blq00220
Organism: Salinivirga cyanobacteriivorans (Prokaryotes > Bacteria > Bacteroidota > Salinivirga)
Genes are placed on KEGG's reference pathway by orthology. The organism may not use every step.
Class: Metabolism > Amino acid metabolism

[Ornithine biosynthesis, glutamate => ornithine (module M00028, complete in this genome)]
(1) L-Glutamate => N-Acetyl-L-glutamate. Acetyl-CoA + L-Glutamate <=> CoA + N-Acetyl-L-glutamate (R00259, EC 2.3.1.1). Catalysed by glutamate N-acetyltransferase / amino-acid N-acetyltransferase: argJ (L21SP5_02751).
(2) N-Acetyl-L-glutamate => N-Acetyl-L-glutamate 5-phosphate. ATP + N-Acetyl-L-glutamate <=> ADP + N-Acetyl-L-glutamate 5-phosphate (R02649, EC 2.7.2.8). Catalysed by acetylglutamate kinase: argB (L21SP5_02748).
(3) N-Acetyl-L-glutamate 5-phosphate => N-Acetyl-L-glutamate 5-semialdehyde. N-Acetyl-L-glutamate 5-semialdehyde + Orthophosphate + NADP+ <=> N-Acetyl-L-glutamate 5-phosphate + NADPH + H+ (R03443, EC 1.2.1.38). Catalysed by N-acetyl-gamma-glutamyl-phosphate reductase: argC (L21SP5_02750).
(4) N-Acetyl-L-glutamate 5-semialdehyde => N-Acetylornithine. N-Acetylornithine + 2-Oxoglutarate <=> N-Acetyl-L-glutamate 5-semialdehyde + L-Glutamate (R02283, EC 2.6.1.11). Catalysed by acetylornithine/N-succinyldiaminopimelate aminotransferase: argD (L21SP5_02749).
(5) N-Acetylornithine <=> L-Ornithine. N-Acetylornithine + L-Glutamate <=> L-Ornithine + N-Acetyl-L-glutamate (R02282, EC 2.3.1.35). Catalysed by glutamate N-acetyltransferase / amino-acid N-acetyltransferase: argJ.

[Further reactions]
  Ammonia => L-Glutamine. ATP + L-Glutamate + Ammonia <=> ADP + Orthophosphate + L-Glutamine (R00253, EC 6.3.1.2). Catalysed by glutamine synthetase: glnA_2 (L21SP5_02548), glnA_1 (L21SP5_01776).
  Carbamoyl phosphate => L-Citrulline. Carbamoyl phosphate + L-Ornithine <=> Orthophosphate + L-Citrulline (R01398, EC 2.1.3.3). Catalysed by ornithine carbamoyltransferase: argF_1 (L21SP5_00276).
  Ammonia <=> Carbamoyl phosphate. ATP + Ammonia + HCO3- <=> ADP + Carbamoyl phosphate + H2O (R00150, EC 2.7.2.2). Catalysed by carbamate kinase: arcC1 (L21SP5_00277).
  L-Glutamate <=> Ammonia. L-Glutamate + NADP+ + H2O <=> 2-Oxoglutarate + Ammonia + NADPH + H+ (R00248, EC 1.4.1.4). Catalysed by glutamate dehydrogenase (NADP+): gdhA (L21SP5_00057), gdhB_2 (L21SP5_03077), gdhB_1 (L21SP5_02350).
  L-Arginine <=> L-Citrulline. L-Arginine + H2O <=> L-Citrulline + Ammonia (R00552, EC 3.5.3.6). Catalysed by arginine deiminase: arcA (L21SP5_01057).
  L-Glutamine => Ammonia. L-Glutamine + H2O <=> L-Glutamate + Ammonia (R00256, EC 3.5.1.2). Catalysed by glutaminase: glsA2 (L21SP5_03820); phosphoribosylformylglycinamidine synthase subunit PurQ / glutaminase: purQ (L21SP5_01756).
  2-Oxoglutarate => L-Glutamate. L-Aspartate + 2-Oxoglutarate <=> Oxaloacetate + L-Glutamate (R00355, EC 2.6.1.1). Catalysed by aspartate aminotransferase: L21SP5_01438, aspC (L21SP5_01463).

[Modules complete in this genome]
  Ornithine biosynthesis, glutamate => ornithine (M00028)
